Lelliottia_amnigena_S10_bc10_testmultiplegenomes (TheMEMOLab/SalmonMicrobialGenomeAtlas_SMGA): Butanoate metabolism
Organism: Lelliottia amnigena
5 reactions and 14 genes.

- (S)-3-hydroxybutanoyl-CoA(4-) <=> (R)-3-hydroxybutanoyl-CoA(4-) in the cytosol. (S)-3-Hydroxybutanoyl-coa[c] 3-epimerase, encoded by Lelliottia_amnigena_S10_bc10__testmultiplegenomes.RAST.CDS.1224 or Lelliottia_amnigena_S10_bc10__testmultiplegenomes.RAST.CDS.1222 or Lelliottia_amnigena_S10_bc10__testmultiplegenomes.RAST.CDS.1223 or Lelliottia_amnigena_S10_bc10__testmultiplegenomes.RAST.CDS.2580 or Lelliottia_amnigena_S10_bc10__testmultiplegenomes.RAST.CDS.1221.
- (S)-2-Acetolactate + H+ => (R)-Acetoin + CO2 in the cytosol. acetolactate decarboxylase (EC 4.1.1.5), encoded by Lelliottia_amnigena_S10_bc10__testmultiplegenomes.RAST.CDS.13.
- R R 2 3 Butanediol + NAD+ <=> (R)-Acetoin + H+ + NADH in the cytosol. R R butanediol dehydrogenase (EC 1.1.1.4), encoded by Lelliottia_amnigena_S10_bc10__testmultiplegenomes.RAST.CDS.9 or Lelliottia_amnigena_S10_bc10__testmultiplegenomes.RAST.CDS.10 or Lelliottia_amnigena_S10_bc10__testmultiplegenomes.RAST.CDS.11.
- H2O + NAD+ + Succinic semialdehyde <=> 2 H+ + NADH + Succinate in the cytosol. succinate-semialdehyde dehydrogenase (NAD), reversible, encoded by Lelliottia_amnigena_S10_bc10__testmultiplegenomes.RAST.CDS.3473 or Lelliottia_amnigena_S10_bc10__testmultiplegenomes.RAST.CDS.5424 or Lelliottia_amnigena_S10_bc10__testmultiplegenomes.RAST.CDS.3472.
- H2O + NADP+ + Succinic semialdehyde <=> 2 H+ + NADPH + Succinate in the cytosol. succinate-semialdehyde dehydrogenase (NADP), reversible, encoded by Lelliottia_amnigena_S10_bc10__testmultiplegenomes.RAST.CDS.2248 or Lelliottia_amnigena_S10_bc10__testmultiplegenomes.RAST.CDS.2247.

Genes: Lelliottia_amnigena_S10_bc10__testmultiplegenomes.RAST.CDS.1224, Lelliottia_amnigena_S10_bc10__testmultiplegenomes.RAST.CDS.1222, Lelliottia_amnigena_S10_bc10__testmultiplegenomes.RAST.CDS.1223, Lelliottia_amnigena_S10_bc10__testmultiplegenomes.RAST.CDS.2580, Lelliottia_amnigena_S10_bc10__testmultiplegenomes.RAST.CDS.1221, Lelliottia_amnigena_S10_bc10__testmultiplegenomes.RAST.CDS.13, Lelliottia_amnigena_S10_bc10__testmultiplegenomes.RAST.CDS.9, Lelliottia_amnigena_S10_bc10__testmultiplegenomes.RAST.CDS.10, Lelliottia_amnigena_S10_bc10__testmultiplegenomes.RAST.CDS.11, Lelliottia_amnigena_S10_bc10__testmultiplegenomes.RAST.CDS.3473, Lelliottia_amnigena_S10_bc10__testmultiplegenomes.RAST.CDS.5424, Lelliottia_amnigena_S10_bc10__testmultiplegenomes.RAST.CDS.3472, Lelliottia_amnigena_S10_bc10__testmultiplegenomes.RAST.CDS.2248, Lelliottia_amnigena_S10_bc10__testmultiplegenomes.RAST.CDS.2247